Clusters of the STRING functional association network
Organism: Klebsiella pneumoniae subsp. pneumoniae MGH 78578

Mixed, incl. NADH:quinone oxidoreductase, FMN-dependent, and Peptidase S49: sppA, ydjA, acpD, acpD-2, ygaV, ygaP
Mixed, incl. Pirin, and Catalytic LigB subunit of aromatic ring-opening dioxygenase: ybiJ, ygiD, yqjF, yhaJ, yhaK, yhhW
Mixed, incl. glycyl-tRNA aminoacylation, and N-methyltransferase activity: KPN_01386, KPN_01387, yoaE, yqfA, yhiQ, prlC, yhiR, KPN_03921, glyS, glyQ, KPN_03924, KPN_04107, KPN_04108
Mixed, incl. Peptidase M3A/M3B, and Protein carrier chaperone: yhiQ, prlC, yhiR, KPN_04107, KPN_04108
Mixed, incl. glycyl-tRNA aminoacylation, and Hok/gef cell toxic protein: KPN_01386, KPN_01387, KPN_03921, glyS, glyQ, KPN_03924
Peptide transmembrane transporter activity, and Peptide transport: KPN_00564, KPN_00565, KPN_00566, KPN_00567, KPN_00568, KPN_00569, KPN_00578, KPN_00579, KPN_00580, KPN_00581, KPN_00582, ybiK, yliA, yliB, yliC, yliD, KPN_01007, sapF, sapD, sapC, sapB, sapA, mppA, KPN_01854, KPN_01855, KPN_01856, KPN_01857, KPN_01858, KPN_01859, KPN_01918, KPN_02019, KPN_02020, KPN_02021, KPN_02022, KPN_02023, oppF, oppD, oppC, oppB, oppA, KPN_02534, KPN_02535, KPN_02536, KPN_02537, KPN_02538, nikA, nikB, nikC, nikD, nikE, nikR, dppF, dppD, dppC, dppB, dppA
Peptide transmembrane transporter activity, and Peptide transport: KPN_00564, KPN_00565, KPN_00566, KPN_00567, KPN_00568, KPN_00569, KPN_00578, KPN_00579, KPN_00580, KPN_00581, KPN_00582, ybiK, yliA, yliB, yliC, yliD, KPN_01007, sapF, sapD, sapC, sapB, sapA, mppA, KPN_01918, KPN_02019, KPN_02020, KPN_02021, KPN_02022, KPN_02023, oppF, oppD, oppC, oppB, oppA, KPN_02534, KPN_02535, KPN_02536, KPN_02537, KPN_02538, nikA, nikB, nikC, nikD, nikE, nikR, dppF, dppD, dppC, dppB, dppA
Peptide transmembrane transporter activity, and Peptide transport: KPN_00578, KPN_00579, KPN_00580, KPN_00581, KPN_00582, ybiK, yliA, yliB, yliC, yliD, KPN_01007, sapF, sapD, sapC, sapB, sapA, mppA, KPN_01918, KPN_02019, KPN_02020, KPN_02021, KPN_02022, KPN_02023, oppF, oppD, oppC, oppB, oppA, KPN_02534, KPN_02535, KPN_02536, KPN_02537, KPN_02538, nikA, nikB, nikC, nikD, nikE, nikR, dppF, dppD, dppC, dppB, dppA
Peptide transmembrane transporter activity, and Peptide transport: KPN_00578, KPN_00579, KPN_00580, KPN_00581, KPN_00582, ybiK, yliA, yliB, yliC, yliD, KPN_01007, sapF, sapD, sapC, sapB, sapA, mppA, KPN_01918, KPN_02019, KPN_02020, KPN_02021, KPN_02022, KPN_02023, oppF, oppD, oppC, oppB, oppA, KPN_02534, KPN_02535, KPN_02536, KPN_02537, KPN_02538, dppF, dppD, dppC, dppB, dppA
Peptide transmembrane transporter activity, and Peptide transport: KPN_00578, KPN_00579, KPN_00580, KPN_00581, KPN_00582, KPN_01007, sapF, sapD, sapC, sapB, sapA, mppA, KPN_01918, KPN_02019, KPN_02020, KPN_02021, KPN_02022, KPN_02023, oppF, oppD, oppC, oppB, oppA, KPN_02534, KPN_02535, KPN_02536, KPN_02537, KPN_02538, dppF, dppD, dppC, dppB, dppA
Peptide transmembrane transporter activity, and Oligopeptide/dipeptide ABC transporter, C-terminal: KPN_00578, KPN_00579, KPN_00580, KPN_00581, KPN_00582, KPN_01007, mppA, KPN_01918, KPN_02019, KPN_02020, KPN_02021, KPN_02022, KPN_02023, oppF, oppD, oppC, oppB, oppA, KPN_02534, KPN_02535, KPN_02536, KPN_02537, KPN_02538, dppF, dppD, dppC, dppB, dppA
Peptide transmembrane transporter activity, and Nickel cation transmembrane transport: KPN_00578, KPN_00579, KPN_00580, KPN_00581, KPN_00582, KPN_01918, KPN_02534, KPN_02535, KPN_02536, KPN_02537, KPN_02538, dppF, dppD, dppC, dppB, dppA
Mixed, incl. Dipeptide transmembrane transporter activity, and Solute-binding protein family 5, conserved site: KPN_00578, KPN_00579, KPN_00580, KPN_00581, KPN_00582, KPN_02534, KPN_02535, KPN_02536, KPN_02537, KPN_02538
Dipeptide transmembrane transporter activity, and Nickel cation transmembrane transport: KPN_00578, KPN_00579, KPN_00580, KPN_00581, KPN_00582
Mixed, incl. Solute-binding protein family 5, conserved site, and N-terminal TM domain of oligopeptide transport permease C: KPN_02534, KPN_02535, KPN_02536, KPN_02537, KPN_02538
Oligopeptide/dipeptide ABC transporter, C-terminal, and Dipeptide transmembrane transporter activity: dppF, dppD, dppC, dppB, dppA
Base-excision repair, and Mutator MutT-like: mutT, sfsA, ligT, xthA, nth, nfo, ung, mutY, ygjF, mutM
Oligopeptide/dipeptide ABC transporter, C-terminal, and Peptide/nickel binding protein, MppA-type: KPN_01007, mppA, KPN_02019, KPN_02020, KPN_02021, KPN_02022, KPN_02023, oppF, oppD, oppC, oppB, oppA
Solute-binding protein family 5, conserved site, and Oligopeptide/dipeptide ABC transporter, C-terminal: oppF, oppD, oppC, oppB, oppA
Mixed, incl. Mutator MutT-like, and MutM-like, N-terminal: mutT, sfsA, ligT, mutY, mutM
Oligopeptide/dipeptide ABC transporter, C-terminal, and N-terminal TM domain of oligopeptide transport permease C: KPN_02019, KPN_02020, KPN_02021, KPN_02022, KPN_02023
Mixed, incl. Putrescine transmembrane transporter activity, and Oligopeptide/dipeptide ABC transporter, C-terminal: sapF, sapD, sapC, sapB, sapA
Mixed, incl. Asparaginase activity, and Tripeptide transmembrane transporter activity: ybiK, yliA, yliB, yliC, yliD
Nickel cation transmembrane transporter activity: nikA, nikB, nikC, nikD, nikE
Oligopeptide/dipeptide ABC transporter, C-terminal, and N-terminal TM domain of oligopeptide transport permease C: KPN_00564, KPN_00565, KPN_00566, KPN_00567, KPN_00568
Mixed, incl. Bioluminescence, and Uncharacterised peroxidase-related: KPN_01854, KPN_01855, KPN_01856, KPN_01857, KPN_01858, KPN_01859
Mixed, incl. NlpC/P60 family, and Oligopeptide/dipeptide transporter, C-terminal region: spr, yejA, yejB, yejE, yejF
Amino acid ABC transporter, permease protein, 3-TM domain, and Ligand-gated channel activity: yhdY, gltJ, gltL, fliY, KPN_00524, KPN_00544, KPN_00572, KPN_00573, KPN_00574, KPN_00575, gltL-2, gltK, gltJ-2, gltI, glnQ, glnP, glnH, artJ, artM, artQ, artI, artP, KPN_01458, KPN_01460, KPN_01761, KPN_01762, KPN_01763, KPN_01764, KPN_01765, KPN_01766, KPN_01897, KPN_01898, KPN_01899, KPN_01900, KPN_01901, KPN_02097, KPN_02098, KPN_02099, yecC, yecS, fliY-2, hisP, hisM, hisQ, hisJ, argT, KPN_02976, KPN_02977, KPN_02982, KPN_04560
Amino acid ABC transporter, permease protein, 3-TM domain, and Ligand-gated channel activity: yhdY, gltJ, gltL, fliY, KPN_00524, KPN_00572, KPN_00573, KPN_00574, KPN_00575, gltL-2, gltK, gltJ-2, gltI, glnQ, glnP, glnH, artJ, artM, artQ, artI, artP, KPN_01458, KPN_01460, KPN_01761, KPN_01762, KPN_01763, KPN_01764, KPN_01765, KPN_01766, KPN_02097, KPN_02098, KPN_02099, yecC, yecS, fliY-2, hisP, hisM, hisQ, hisJ, argT, KPN_02976, KPN_02977, KPN_02982, KPN_04560
Amino acid ABC transporter, permease protein, 3-TM domain, and Ligand-gated channel activity: yhdY, gltJ, gltL, fliY, KPN_00524, KPN_00572, KPN_00573, KPN_00574, KPN_00575, gltL-2, gltK, gltJ-2, gltI, glnQ, glnP, glnH, artJ, artM, artQ, artI, artP, KPN_01458, KPN_01460, KPN_02097, KPN_02098, KPN_02099, yecC, yecS, fliY-2, hisP, hisM, hisQ, hisJ, argT, KPN_02976, KPN_02977, KPN_02982, KPN_04560
Amino acid ABC transporter, permease protein, 3-TM domain, and Ligand-gated channel activity: yhdY, gltJ, gltL, fliY, KPN_00572, KPN_00573, KPN_00574, KPN_00575, gltL-2, gltK, gltJ-2, gltI, glnQ, glnP, glnH, artJ, artM, artQ, artI, artP, KPN_01458, KPN_01460, KPN_02097, KPN_02098, KPN_02099, yecC, yecS, fliY-2, KPN_02976, KPN_02977, KPN_02982, KPN_04560
Amino acid ABC transporter, permease protein, 3-TM domain, and Ligand-gated channel activity: yhdY, gltJ, gltL, fliY, KPN_00572, KPN_00573, KPN_00574, KPN_00575, gltL-2, gltK, gltJ-2, gltI, glnQ, glnP, glnH, KPN_01458, KPN_01460, KPN_02097, KPN_02098, KPN_02099, yecC, yecS, fliY-2, KPN_02976, KPN_02977, KPN_02982
Amino acid ABC transporter, permease protein, 3-TM domain, and Ligand-gated channel activity: yhdY, gltJ, gltL, fliY, KPN_00572, KPN_00573, KPN_00574, KPN_00575, gltL-2, gltK, gltJ-2, gltI, KPN_01458, KPN_01460, yecC, yecS, fliY-2, KPN_02976, KPN_02977, KPN_02982
Amino acid ABC transporter, permease protein, 3-TM domain, and Ligand-gated channel activity: yhdY, gltJ, gltL, fliY, KPN_00572, KPN_00573, KPN_00574, KPN_00575, KPN_01458, KPN_01460, KPN_02976, KPN_02977, KPN_02982
Amino acid ABC transporter, permease protein, 3-TM domain, and Solute-binding protein family 3, conserved site: yhdY, gltJ, gltL, fliY, KPN_01458, KPN_01460
Uracil-DNA glycosylase-like, and Helix-hairpin-helix motif: xthA, nth, nfo, ung, ygjF
ABC transporter membrane protein permease protein ArtM/GltK/GlnP/TcyL/YhdX-like, and ABC-type amino acid transport system, ATPase component, HisP-type: gltL-2, gltK, gltJ-2, gltI, yecC, yecS, fliY-2
Ionotropic glutamate receptor, C-terminal, and ABC-type amino acid transport system, ATPase component, HisP-type: glnQ, glnP, glnH, KPN_02097, KPN_02098, KPN_02099
Specific amino acids and opine-binding periplasmic protein, ABC transporter, and Amino acid ABC transporter, permease protein, 3-TM domain: artJ, artM, artQ, artI, artP
Specific amino acids and opine-binding periplasmic protein, ABC transporter, and Amino acid ABC transporter, permease protein, 3-TM domain: hisP, hisM, hisQ, hisJ, argT
